Oxidative phosphorylation in Corynebacterium durum F0235

Class: Energy metabolism. Proteins placed by automatic annotation (unreviewed entries).

Member: cytochrome-c oxidase (EC 7.1.1.9). Genes: HMPREF9997_00759 (L1MJJ2)
  4 Fe(II)-[cytochrome c] + O2 + 8 H(+)(in) = 4 Fe(III)-[cytochrome c] + 2 H2O + 4 H(+)(out) [RHEA:11436]
